A KEGG organism pathway
Organism: Sulfurimonas lithotrophica (Prokaryotes > Bacteria > Campylobacterota > Sulfurimonas)
Projected from a reference pathway through KEGG orthologs, so not all of it need apply to this organism.

Reaction sequence 1 (genes listed for only part of it)
1. Tetrahydrofolate <=> 5,10-Methylenetetrahydrofolate. 5,10-Methylenetetrahydrofolate + Glycine + H2O <=> Tetrahydrofolate + L-Serine (R00945, EC 2.1.2.1). Catalysed by glycine hydroxymethyltransferase: FJR48_07000.
2. 5,10-Methylenetetrahydrofolate <=> 5,10-Methenyltetrahydrofolate. 5,10-Methylenetetrahydrofolate + NADP+ <=> 5,10-Methenyltetrahydrofolate + NADPH (R01220, EC 1.5.1.5). Catalysed by methylenetetrahydrofolate dehydrogenase (NADP+) / methenyltetrahydrofolate cyclohydrolase: folD (FJR48_05650).
3. 5,10-Methenyltetrahydrofolate <=> 10-Formyltetrahydrofolate. 5,10-Methenyltetrahydrofolate + H2O <=> 10-Formyltetrahydrofolate + H+ (R01655, EC 3.5.4.9). Catalysed by methylenetetrahydrofolate dehydrogenase (NADP+) / methenyltetrahydrofolate cyclohydrolase: folD.
4. 10-Formyltetrahydrofolate <=> Tetrahydrofolate. Reaction R00943. No gene is listed for this step.

Further reactions
* L-Methionine => S-Adenosyl-L-methionine. Orthophosphate + Diphosphate + S-Adenosyl-L-methionine <=> ATP + L-Methionine + H2O (R00177, EC 2.5.1.6). Catalysed by S-adenosylmethionine synthetase: FJR48_09955.
* 5-Methyltetrahydrofolate <=> Tetrahydrofolate. 5-Methyltetrahydrofolate + L-Homocysteine <=> Tetrahydrofolate + L-Methionine (R00946, EC 2.1.1.13). Catalysed by 5-methyltetrahydrofolate--homocysteine methyltransferase: metH (FJR48_00315).
* 5,10-Methylenetetrahydrofolate <=> Tetrahydrofolate. 5,10-Methylenetetrahydrofolate + dUMP + NADPH + H+ <=> Tetrahydrofolate + dTMP + NADP+ (R06613, EC 2.1.1.148). Catalysed by thymidylate synthase (FAD): FJR48_11775.
* Folinic acid => 5,10-Methenyltetrahydrofolate. ATP + Folinic acid + H+ <=> ADP + Orthophosphate + 5,10-Methenyltetrahydrofolate (R02301, EC 6.3.3.2). Catalysed by 5-formyltetrahydrofolate cyclo-ligase: FJR48_07195.
* 5,10-Methenyltetrahydrofolate => Tetrahydrofolate. 5'-Phosphoribosylglycinamide + 5,10-Methenyltetrahydrofolate + H2O <=> 5'-Phosphoribosyl-N-formylglycinamide + Tetrahydrofolate (R04326, EC 2.1.2.2). Catalysed by phosphoribosylglycinamide formyltransferase 1: FJR48_08745.
* 10-Formyltetrahydrofolate => Tetrahydrofolate. 10-Formyltetrahydrofolate + H2O <=> Formate + Tetrahydrofolate (R00944, EC 3.5.1.10). Catalysed by formyltetrahydrofolate deformylase: purU (FJR48_05740).
* 10-Formyltetrahydrofolate <=> Tetrahydrofolate. 10-Formyltetrahydrofolate + 5'-Phosphoribosylglycinamide <=> Tetrahydrofolate + 5'-Phosphoribosyl-N-formylglycinamide (R04325, EC 2.1.2.2). Catalysed by phosphoribosylglycinamide formyltransferase 1: FJR48_08745.
* 10-Formyltetrahydrofolate <=> Tetrahydrofolate. 10-Formyltetrahydrofolate + 1-(5'-Phosphoribosyl)-5-amino-4-imidazolecarboxamide <=> Tetrahydrofolate + 1-(5'-Phosphoribosyl)-5-formamido-4-imidazolecarboxamide (R04560, EC 2.1.2.3). Catalysed by phosphoribosylaminoimidazolecarboxamide formyltransferase / IMP cyclohydrolase: purH (FJR48_02270).

The pathway described above: One carbon pool by folate - Sulfurimonas lithotrophica
KEGG pathway sulg00670
Class: Metabolism > Metabolism of cofactors and vitamins
